Organism: Fragaria vesca
Source: MapMan bin assignment (PLAZA 5.0)

Genes assigned to this bin (1):
- FvH4_6g30910

MapMan bin: DNA damage response > base excision repair (BER) > DNA repair protein (XRCC1)
Identifier: 14.5.7
Parent bin: DNA damage response > base excision repair (BER)
